# Protein modification > targeting peptide maturation > plastid

Organism: Zea mays
Source: MapMan bin assignment (MapMan store resource 537)

Protein modification > targeting peptide maturation > plastid > plastidial protease (EGY) (3):
- LOC100192539 (putative zinc metalloprotease EGY1 chloroplastic)
- LOC100193065 (putative zinc metalloprotease EGY2 chloroplastic)
- LOC100276230 (uncharacterized LOC100276230)

Protein modification > targeting peptide maturation > plastid > plastidial inner envelope protease (AraSP) (5):
LOC100274122 LOC100278535 Zm00001d019900 Zm00001d021814 Zm00001d024791

Protein modification > targeting peptide maturation > plastid > carboxy-terminal processing peptidase (CtpA) (2):
LOC103627890, LOC103636140

Protein modification > targeting peptide maturation > plastid > plastidic signal peptidase (PLSP/TPP) (6):
LOC100273277, LOC100283156, LOC100284377, LOC100502377, LOC103626952, Zm00001d034165

Protein modification > targeting peptide maturation > plastid > stromal processing peptidase (SPP) (2):
- LOC103638768 (Stromal processing peptidase chloroplastic)
- LOC103629721 (stromal processing peptidase, chloroplastic)

Identifier: 18.11.3
Parent bin: Protein modification > targeting peptide maturation
Child terms with annotated genes: Protein modification > targeting peptide maturation > plastid > plastidial protease (EGY) (3); Protein modification > targeting peptide maturation > plastid > plastidial inner envelope protease (AraSP) (5); Protein modification > targeting peptide maturation > plastid > carboxy-terminal processing peptidase (CtpA) (2); Protein modification > targeting peptide maturation > plastid > plastidic signal peptidase (PLSP/TPP) (6); Protein modification > targeting peptide maturation > plastid > stromal processing peptidase (SPP) (2)
